One subsystem of EMBL GEMs Lactobacillus farraginis DSM 18382 JCM 14108, a genome-scale metabolic model of Lactobacillus farraginis DSM 18382 JCM 14108: 7 reactions and 6 genes.
The model file names no subsystems; reactions are grouped by the subsystem or pathway that their identifiers have in BiGG, VMH, KEGG or MetaCyc, so a group may be only a fragment of its pathway.

1. Calcium transport via ABC system, EC 3.6.3.8
   ATP [cytosol] + H2O [cytosol] + Calcium [extracellular space] => ADP [cytosol] + Calcium [cytosol] + H+ [cytosol] + Phosphate [cytosol]
   Genes: WP_035180440.1

2. Cytochrome oxidase bo3 (ubiquinol-8: 4 protons) (periplasm)
   4 H+ [cytosol] + 0.5 O2 [cytosol] + Ubiquinol-8 [cytosol] => H2O [cytosol] + Ubiquinone-8 [cytosol] + 4 H+ [periplasm]

3. NADPH Quinone Reductase (Ubiquinone-8)
   H+ + Nicotinamide adenine dinucleotide phosphate - reduced + Ubiquinone-8 => Nicotinamide adenine dinucleotide phosphate + Ubiquinol-8  (cytosol)
   Genes: WP_081759917.1

4. Pyruvate oxidase
   H2O + Pyruvate + Ubiquinone-8 => Acetate + CO2 + Ubiquinol-8  (cytosol)
   Genes: WP_035177802.1

5. QRr
   H+ + Nicotinamide adenine dinucleotide phosphate - reduced + Ubiquinone => Nicotinamide adenine dinucleotide phosphate + Ubiquinol  (cytosol)
   Genes: WP_035178849.1

6. Succinate dehyrdogenase
   Flavin adenine dinucleotide reduced + Ubiquinone-8 => Flavin adenine dinucleotide oxidized + Ubiquinol-8  (cytosol)

7. Thioredoxin reductase (NADPH), EC 1.8.1.9
   H+ + Nicotinamide adenine dinucleotide phosphate - reduced + Oxidized thioredoxin => Nicotinamide adenine dinucleotide phosphate + Reduced thioredoxin  (cytosol)
   Genes: WP_035180035.1 or WP_035180858.1

Subsystem: Oxidative Phosphorylation